Organism: Chenopodium quinoa
Source: MapMan bin assignment (PLAZA 5.0)

Component Pex5 (3):
- AUR62017765
- AUR62017764
- LOC110737987 (peroxisome biogenesis protein 5-like)

Component Pex7 (3):
- LOC110701976 (peroxisome biogenesis protein 7-like)
- AUR62034161
- AUR62015144

MapMan bin: Protein translocation > peroxisome > importomer translocation system > cargo-receptor system
Identifier: 23.4.1.1
Parent bin: Protein translocation > peroxisome > importomer translocation system
Child terms with annotated genes: Protein translocation > peroxisome > importomer translocation system > cargo-receptor system > component Pex5 (3); Protein translocation > peroxisome > importomer translocation system > cargo-receptor system > component Pex7 (3)
